Pathway: Glycine, serine and threonine metabolism - Paenibacillus xylanexedens
KEGG pathway pxl00260
Organism: Paenibacillus xylanexedens (Prokaryotes > Bacteria > Bacilli > Paenibacillus)
The steps and any description are KEGG's general ones. This genome's genes are matched to them by orthology.
Class: Metabolism > Amino acid metabolism

## Threonine biosynthesis, aspartate => homoserine => threonine (module M00018, complete in this genome)
(1) L-Aspartate => 4-Phospho-L-aspartate. ATP + L-Aspartate <=> ADP + 4-Phospho-L-aspartate (R00480, EC 2.7.2.4). Catalysed by aspartate kinase: BS614_15295, BS614_23140.
(2) 4-Phospho-L-aspartate => L-Aspartate 4-semialdehyde. L-Aspartate 4-semialdehyde + Orthophosphate + NADP+ <=> 4-Phospho-L-aspartate + NADPH + H+ (R02291, EC 1.2.1.11). Catalysed by aspartate-semialdehyde dehydrogenase: BS614_17440.
(3) L-Aspartate 4-semialdehyde <=> L-Homoserine. L-Homoserine + NAD+ <=> L-Aspartate 4-semialdehyde + NADH + H+ (R01773, EC 1.1.1.3). Catalysed by homoserine dehydrogenase: BS614_27260. Alternatively: L-Homoserine + NADP+ <=> L-Aspartate 4-semialdehyde + NADPH + H+ (R01775, EC 1.1.1.3). Catalysed by homoserine dehydrogenase: BS614_27260.
(4) L-Homoserine => O-Phospho-L-homoserine. ATP + L-Homoserine <=> ADP + O-Phospho-L-homoserine (R01771, EC 2.7.1.39). Catalysed by homoserine kinase: BS614_27250.
(5) O-Phospho-L-homoserine => L-Threonine. O-Phospho-L-homoserine + H2O <=> L-Threonine + Orthophosphate (R01466, EC 4.2.3.1). Catalysed by threonine synthase: BS614_27255.

## Serine biosynthesis, glycerate-3P => serine (module M00020, complete in this genome)
(1) 3-Phospho-D-glycerate <=> 3-Phosphonooxypyruvate. 3-Phospho-D-glycerate + NAD+ <=> 3-Phosphonooxypyruvate + NADH + H+ (R01513, EC 1.1.1.95). Catalysed by D-3-phosphoglycerate dehydrogenase / 2-oxoglutarate reductase: BS614_22720.
(2) 3-Phosphonooxypyruvate <=> O-Phospho-L-serine. O-Phospho-L-serine + 2-Oxoglutarate <=> 3-Phosphonooxypyruvate + L-Glutamate (R04173, EC 2.6.1.52). Catalysed by phosphoserine aminotransferase: BS614_13015.
(3) O-Phospho-L-serine => L-Serine. O-Phospho-L-serine + H2O <=> L-Serine + Orthophosphate (R00582, EC 3.1.3.3). Catalysed by phosphoserine phosphatase: BS614_21375.

## Glycine cleavage system (module M00621, complete in this genome)
(1) Glycine + Lipoylprotein <=> [Protein]-S8-aminomethyldihydrolipoyllysine + CO2 (R03425, EC 1.4.4.2). Catalysed by glycine cleavage system P protein (glycine dehydrogenase) subunit 1: BS614_26780; glycine cleavage system P protein (glycine dehydrogenase) subunit 2: BS614_26785.
(2) [Protein]-S8-aminomethyldihydrolipoyllysine + Tetrahydrofolate <=> Dihydrolipoylprotein + 5,10-Methylenetetrahydrofolate + Ammonia (R04125, EC 2.1.2.10). Catalysed by glycine cleavage system T protein (aminomethyltransferase): BS614_26775.
(3) Dihydrolipoylprotein => Lipoylprotein. Dihydrolipoylprotein + NAD+ <=> Lipoylprotein + NADH + H+ (R03815, EC 1.8.1.4). Catalysed by dihydrolipoyl dehydrogenase: BS614_07805, BS614_21175, BS614_22950.
(4) From the substrate of step 2: Glycine + Tetrahydrofolate => Ammonia + 5,10-Methylenetetrahydrofolate. Glycine + Tetrahydrofolate + NAD+ <=> 5,10-Methylenetetrahydrofolate + Ammonia + CO2 + NADH + H+ (R01221, EC 1.4.1.27). Catalysed by glycine cleavage system P protein (glycine dehydrogenase) subunit 1: BS614_26780; glycine cleavage system P protein (glycine dehydrogenase) subunit 2: BS614_26785; dihydrolipoyl dehydrogenase: BS614_07805, BS614_21175, BS614_22950; glycine cleavage system T protein (aminomethyltransferase): BS614_26775; glycine cleavage system H protein: BS614_26770.

## Betaine degradation, bacteria, betaine => pyruvate (module M00975, partly present)
(1) Betaine => N,N-Dimethylglycine. Reaction R13016. No gene is listed for this step.
(2) N,N-Dimethylglycine => Sarcosine. Reaction R01564 or R01565 or R13028. No gene is listed for this step.
(3) Sarcosine => Glycine. Sarcosine + H2O + Oxygen <=> Glycine + Formaldehyde + Hydrogen peroxide (R00610, EC 1.5.3.1). Catalysed by sarcosine oxidase: BS614_25955.
(4) Glycine <=> L-Serine. 5,10-Methylenetetrahydrofolate + Glycine + H2O <=> Tetrahydrofolate + L-Serine (R00945, EC 2.1.2.1). Catalysed by glycine hydroxymethyltransferase: BS614_00255, BS614_18500.
(5) L-Serine => Pyruvate. L-Serine <=> Pyruvate + Ammonia (R00220, EC 4.3.1.17, 4.3.1.19). Catalysed by L-serine dehydratase: BS614_05995, BS614_06000; threonine dehydratase: BS614_07360.

## Further reactions
* L-Aspartate 4-semialdehyde => L-2,4-Diaminobutanoate. L-Glutamate + L-Aspartate 4-semialdehyde <=> 2-Oxoglutarate + L-2,4-Diaminobutanoate (R06977, EC 2.6.1.76). Catalysed by diaminobutyrate-2-oxoglutarate transaminase: BS614_08670, BS614_29935.
* L-Cystathionine <=> L-Cysteine. L-Cystathionine + H2O <=> L-Cysteine + Ammonia + 2-Oxobutanoate (R01001, EC 4.4.1.1). Catalysed by cystathionine gamma-lyase / homocysteine desulfhydrase: BS614_24800.
* L-Threonine <=> Glycine. L-Threonine <=> Glycine + Acetaldehyde (R00751, EC 4.1.2.48). Catalysed by threonine aldolase: BS614_17950.
* Glycine <=> L-2-Amino-3-oxobutanoic acid. Acetyl-CoA + Glycine <=> CoA + L-2-Amino-3-oxobutanoic acid (R00371, EC 2.3.1.29). Catalysed by glycine C-acetyltransferase: BS614_20250.
* Glycine <=> L-Allothreonine. L-Allothreonine <=> Glycine + Acetaldehyde (R06171, EC 4.1.2.48). Catalysed by threonine aldolase: BS614_17950.
* L-Threonine => 2-Oxobutanoate. L-Threonine <=> 2-Oxobutanoate + Ammonia (R00996, EC 4.3.1.19). Catalysed by threonine dehydratase: BS614_07360.
* L-Serine => Phosphatidylserine. CDP-diacylglycerol + L-Serine <=> CMP + Phosphatidylserine (R01800, EC 2.7.8.8). Catalysed by CDP-diacylglycerol---serine O-phosphatidyltransferase: BS614_29545, BS614_30415.
* L-Serine => L-Tryptophan. L-Serine + Indoleglycerol phosphate <=> L-Tryptophan + D-Glyceraldehyde 3-phosphate + H2O (R02722, EC 4.2.1.20). Catalysed by tryptophan synthase alpha chain: BS614_22500; tryptophan synthase beta chain: BS614_22505.
* D-Glycerate => 2-Phospho-D-glycerate. D-Glycerate + ATP <=> 2-Phospho-D-glycerate + ADP (R08572, EC 2.7.1.165). Catalysed by glycerate 2-kinase: BS614_02160.
* 2-Phospho-D-glycerate <=> 3-Phospho-D-glycerate (R01518, EC 5.4.2.11, 5.4.2.12). Catalysed by 2,3-bisphosphoglycerate-dependent phosphoglycerate mutase: BS614_11565, BS614_12535, BS614_16405, gpmA (BS614_29520); 2,3-bisphosphoglycerate-independent phosphoglycerate mutase: BS614_03950; 2,3-bisphosphoglycerate-dependent phosphoglycerate mutase: BS614_05895.

## Modules complete in this genome
* Serine biosynthesis, glycerate-3P => serine (M00020)
* Threonine biosynthesis, aspartate => homoserine => threonine (M00018)
* Glycine cleavage system (M00621)
